Glycolysis / Gluconeogenesis - Kosmotoga pacifica
KEGG pathway kpf00010
Organism: Kosmotoga pacifica (Prokaryotes > Bacteria > Thermotogota > Kosmotoga)
Derived from the reference map by orthology, which does not show that the pathway is active here.
Class: Metabolism > Carbohydrate metabolism

Glycolysis is the process of converting glucose into pyruvate and generating small amounts of ATP (energy) and NADH (reducing power). It is a central pathway that produces important precursor metabolites: six-carbon compounds of glucose-6P and fructose-6P and three-carbon compounds of glycerone-P, glyceraldehyde-3P, glycerate-3P, phosphoenolpyruvate, and pyruvate. Acetyl-CoA, another important precursor metabolite, is produced by oxidative decarboxylation of pyruvate. When the enzyme genes of this pathway are examined in completely sequenced genomes, the reaction steps of three-carbon compounds from glycerone-P to pyruvate form a conserved core module, which is found in almost all organisms and which sometimes contains operon structures in bacterial genomes. Gluconeogenesis is a synthesis pathway of glucose from noncarbohydrate precursors. It is essentially a reversal of glycolysis with minor variations of alternative paths.

Glycolysis (Embden-Meyerhof pathway), glucose => pyruvate (module M00001, complete in this genome):
(1) alpha-D-Glucose => alpha-D-Glucose 6-phosphate. ATP + alpha-D-Glucose <=> ADP + alpha-D-Glucose 6-phosphate (R01786, EC 2.7.1.2). Catalysed by glucokinase: IX53_08895.
(2) alpha-D-Glucose 6-phosphate <=> D-Fructose 6-phosphate (R13199, EC 5.3.1.9). Catalysed by glucose-6-phosphate isomerase: IX53_02675.
(3) D-Fructose 6-phosphate => D-Fructose 1,6-bisphosphate. ATP + D-Fructose 6-phosphate <=> ADP + D-Fructose 1,6-bisphosphate (R00756, EC 2.7.1.11). Catalysed by 6-phosphofructokinase 1: IX53_04560; ATP-dependent phosphofructokinase / diphosphate-dependent phosphofructokinase: IX53_00400, IX53_06165.
(4) D-Fructose 1,6-bisphosphate <=> Glycerone phosphate + D-Glyceraldehyde 3-phosphate (R01068, EC 4.1.2.13). Catalysed by fructose-bisphosphate aldolase, class II: kbaY (IX53_02875).
(5) Glycerone phosphate <=> D-Glyceraldehyde 3-phosphate. D-Glyceraldehyde 3-phosphate <=> Glycerone phosphate (R01015, EC 5.3.1.1). Catalysed by triosephosphate isomerase (TIM): tpiA (IX53_02110).
(6) D-Glyceraldehyde 3-phosphate <=> 3-Phospho-D-glyceroyl phosphate. D-Glyceraldehyde 3-phosphate + Orthophosphate + NAD+ <=> 3-Phospho-D-glyceroyl phosphate + NADH + H+ (R01061, EC 1.2.1.12, 1.2.1.59). Catalysed by glyceraldehyde 3-phosphate dehydrogenase (phosphorylating): IX53_02100; glyceraldehyde-3-phosphate dehydrogenase (NAD(P)+) (phosphorylating): IX53_05910. Alternatively: D-Glyceraldehyde 3-phosphate + Orthophosphate + NADP+ <=> 3-Phospho-D-glyceroyl phosphate + NADPH + H+ (R01063, EC 1.2.1.59). Catalysed by glyceraldehyde-3-phosphate dehydrogenase (NAD(P)+) (phosphorylating): IX53_05910.
(7) 3-Phospho-D-glyceroyl phosphate <=> 3-Phospho-D-glycerate. ATP + 3-Phospho-D-glycerate <=> ADP + 3-Phospho-D-glyceroyl phosphate (R01512, EC 2.7.2.3). Catalysed by phosphoglycerate kinase: pgk (IX53_02105), IX53_05905.
(8) 3-Phospho-D-glycerate <=> 2-Phospho-D-glycerate. 2-Phospho-D-glycerate <=> 3-Phospho-D-glycerate (R01518, EC 5.4.2.11, 5.4.2.12). Catalysed by 2,3-bisphosphoglycerate-dependent phosphoglycerate mutase: IX53_07285; 2,3-bisphosphoglycerate-independent phosphoglycerate mutase: IX53_03275.
(9) 2-Phospho-D-glycerate <=> Phosphoenolpyruvate. 2-Phospho-D-glycerate <=> Phosphoenolpyruvate + H2O (R00658, EC 4.2.1.11). Catalysed by enolase 1/2/3: eno (IX53_02225).
(10) Phosphoenolpyruvate => Pyruvate. ATP + Pyruvate <=> ADP + Phosphoenolpyruvate (R00200, EC 2.7.1.40). Catalysed by pyruvate kinase: IX53_04555, IX53_08045.

Further reactions:
* Oxaloacetate => Phosphoenolpyruvate. ATP + Oxaloacetate <=> ADP + Phosphoenolpyruvate + CO2 (R00341, EC 4.1.1.49). Catalysed by phosphoenolpyruvate carboxykinase (ATP): IX53_05410.
* Pyruvate <=> Acetyl-CoA. 2 Reduced ferredoxin + Acetyl-CoA + CO2 + 2 H+ <=> 2 Oxidized ferredoxin + Pyruvate + CoA (R01196, EC 1.2.7.1, 1.2.7.11). Catalysed by 2-oxoglutarate/2-oxoacid ferredoxin oxidoreductase subunit alpha: IX53_02510, IX53_10315; 2-oxoglutarate/2-oxoacid ferredoxin oxidoreductase subunit beta: IX53_09905, IX53_10310; pyruvate-ferredoxin/flavodoxin oxidoreductase: IX53_00815.
* Enzyme N6-(dihydrolipoyl)lysine <=> Enzyme N6-(lipoyl)lysine. Enzyme N6-(dihydrolipoyl)lysine + NAD+ <=> Enzyme N6-(lipoyl)lysine + NADH + H+ (R07618, EC 1.8.1.4). Catalysed by dihydrolipoyl dehydrogenase: IX53_03775.
* beta-D-Glucose => beta-D-Glucose 6-phosphate. ATP + beta-D-Glucose <=> ADP + beta-D-Glucose 6-phosphate (R01600, EC 2.7.1.2). Catalysed by glucokinase: IX53_08895.
* alpha-D-Glucose 6-phosphate <=> beta-D-Glucose 6-phosphate (R02739, EC 5.3.1.9). Catalysed by glucose-6-phosphate isomerase: IX53_02675.
* alpha-D-Glucose 6-phosphate <=> beta-D-Fructose 6-phosphate (R02740, EC 5.3.1.9). Catalysed by glucose-6-phosphate isomerase: IX53_02675.
* D-Fructose 6-phosphate <=> D-Fructose 1,6-bisphosphate. Diphosphate + D-Fructose 6-phosphate <=> Orthophosphate + D-Fructose 1,6-bisphosphate (R00764, EC 2.7.1.90). Catalysed by ATP-dependent phosphofructokinase / diphosphate-dependent phosphofructokinase: IX53_00400, IX53_06165.
* Pyruvate <=> Phosphoenolpyruvate. ATP + Pyruvate + Orthophosphate <=> AMP + Phosphoenolpyruvate + Diphosphate (R00206, EC 2.7.9.1). Catalysed by pyruvate, orthophosphate dikinase: IX53_02495.
* (S)-Lactate <=> Pyruvate. (S)-Lactate + NAD+ <=> Pyruvate + NADH + H+ (R00703, EC 1.1.1.27). Catalysed by L-lactate dehydrogenase: IX53_05095.
* D-Glucose 1-phosphate => alpha-D-Glucose. D-Glucose 1-phosphate + H2O <=> alpha-D-Glucose + Orthophosphate (R00947, EC 3.1.3.10). Catalysed by glucose-1-phosphatase: IX53_02240.
* D-Glucose 1-phosphate <=> alpha-D-Glucose 6-phosphate (R00959, EC 5.4.2.2). Catalysed by phosphoglucomutase: IX53_08660.

Compounds on the reference map, across all species:
Pyruvate; Acetyl-CoA; D-Glucose; Acetate; Oxaloacetate; Thiamin diphosphate; Phosphoenolpyruvate; Acetaldehyde; D-Fructose 6-phosphate; D-Glucose 1-phosphate; Glycerone phosphate; D-Glyceraldehyde 3-phosphate; (S)-Lactate; 3-Phospho-D-glycerate; beta-D-Glucose; 3-Phospho-D-glyceroyl phosphate; alpha-D-Glucose; D-Fructose 1,6-bisphosphate; Ethanol; 2-Phospho-D-glycerate; alpha-D-Glucose 6-phosphate; 2,3-Bisphospho-D-glycerate; beta-D-Glucose 6-phosphate; Salicin; 2-(alpha-Hydroxyethyl)thiamine diphosphate; Arbutin; Arbutin 6-phosphate; Salicin 6-phosphate; Enzyme N6-(lipoyl)lysine; Enzyme N6-(dihydrolipoyl)lysine; [Dihydrolipoyllysine-residue acetyltransferase] S-acetyldihydrolipoyllysine

Modules complete in this genome:
* Glycolysis, core module involving three-carbon compounds (M00002)
* Glycolysis (Embden-Meyerhof pathway), glucose => pyruvate (M00001)
* Pyruvate oxidation, pyruvate => acetyl-CoA (M00307)

Related pathways:
* Citrate cycle (TCA cycle); Pentose phosphate pathway; Starch and sucrose metabolism; Pyruvate metabolism; Propanoate metabolism; Carbon fixation by Calvin cycle
